CTP biosynthesis via de novo pathway in Saccharomycodes ludwigii

Class: Pyrimidine metabolism. Proteins placed by automatic annotation (unreviewed entries).

Sub-pathway: CTP from UDP
Step 2 of 2: CTP synthase (glutamine hydrolyzing) (EC 6.3.4.2). Genes: SCODWIG_01186 (A0A376B407)
  UTP + L-glutamine + ATP + H2O = CTP + L-glutamate + ADP + phosphate + 2 H(+) [RHEA:26426]
